# Nicotinate and nicotinamide metabolism - Megalodesulfovibrio gigas
KEGG pathway dgg00760
Organism: Megalodesulfovibrio gigas (Prokaryotes > Bacteria > Thermodesulfobacteriota > Megalodesulfovibrio)
Genes are placed on KEGG's reference pathway by orthology. The organism may not use every step.
Class: Metabolism > Metabolism of cofactors and vitamins

NAD biosynthesis, aspartate => quinolinate => NAD (module M00115, complete in this genome):
1) L-Aspartate => Iminoaspartate. L-Aspartate + Oxygen <=> Iminoaspartate + Hydrogen peroxide (R00481, EC 1.4.3.16). Catalysed by L-aspartate oxidase: DGI_1059.
2) Iminoaspartate => Quinolinate. Quinolinate + 2 H2O + Orthophosphate <=> Iminoaspartate + Glycerone phosphate (R04292, EC 2.5.1.72). Catalysed by quinolinate synthase: nadA (DGI_2253).
3) Quinolinate => Nicotinate D-ribonucleotide. Nicotinate D-ribonucleotide + Diphosphate + CO2 <=> Quinolinate + 5-Phospho-alpha-D-ribose 1-diphosphate (R03348, EC 2.4.2.19). Catalysed by nicotinate-nucleotide pyrophosphorylase (carboxylating): DGI_2252.
4) Nicotinate D-ribonucleotide <=> Deamino-NAD+. ATP + Nicotinate D-ribonucleotide <=> Diphosphate + Deamino-NAD+ (R03005, EC 2.7.7.18). Catalysed by nicotinate-nucleotide adenylyltransferase: DGI_0085.
5) Deamino-NAD+ => NAD+. ATP + Deamino-NAD+ + L-Glutamine + H2O <=> AMP + Diphosphate + NAD+ + L-Glutamate (R00257, EC 6.3.5.1). Catalysed by NAD+ synthase (glutamine-hydrolysing): DGI_0316.

Further reactions:
* Nicotinate D-ribonucleotide => Nicotinate D-ribonucleoside. Nicotinate D-ribonucleotide + H2O <=> Nicotinate D-ribonucleoside + Orthophosphate (R03346, EC 3.1.3.5). Catalysed by 5'/3'-nucleotidase: DGI_2189.
* Nicotinate D-ribonucleoside <=> Nicotinate. Nicotinate D-ribonucleoside + Orthophosphate <=> Nicotinate + alpha-D-Ribose 1-phosphate + H+ (R02295, EC 2.4.2.1). Catalysed by purine-nucleoside phosphorylase: deoD (DGI_3438).
* Deamino-NAD+ => Nicotinate D-ribonucleotide. Deamino-NAD+ + H2O <=> AMP + Nicotinate D-ribonucleotide (R03004, EC 3.6.1.9). Catalysed by nucleoside triphosphate diphosphatase: DGI_3026.
* NAD+ => Nicotinamide D-ribonucleotide. NAD+ + H2O <=> AMP + Nicotinamide D-ribonucleotide (R00103, EC 3.6.1.9). Catalysed by nucleoside triphosphate diphosphatase: DGI_3026.
* Nicotinamide D-ribonucleotide <=> NAD+. ATP + Nicotinamide D-ribonucleotide <=> Diphosphate + NAD+ (R00137, EC 2.7.7.18). Catalysed by nicotinate-nucleotide adenylyltransferase: DGI_0085.
* NAD+ => NADP+. ATP + NAD+ <=> ADP + NADP+ (R00104, EC 2.7.1.23). Catalysed by NAD+ kinase: DGI_3275.
* NAD+ => Nicotinamide. NAD+ + Histone N6-acetyl-L-lysine + H2O <=> Nicotinamide + Histone-L-lysine + O-Acetyl-ADP-ribose + H+ (R10633, EC 2.3.1.286). Catalysed by NAD-dependent protein deacetylase/lipoamidase: DGI_3175.
* NAD+ => Nicotinamide. NAD+ + Protein N6-acetyl-L-lysine + H2O <=> Nicotinamide + Protein lysine + O-Acetyl-ADP-ribose + H+ (R10634, EC 2.3.1.286). Catalysed by NAD-dependent protein deacetylase/lipoamidase: DGI_3175.
* Nicotinamide D-ribonucleotide => Nicotinate D-ribonucleotide. Nicotinamide D-ribonucleotide + H2O <=> Nicotinate D-ribonucleotide + Ammonia (R02322, EC 3.5.1.42). Catalysed by nicotinamide-nucleotide amidase: DGI_3034.
* Nicotinamide D-ribonucleotide => Nicotinamide-beta-riboside. Nicotinamide D-ribonucleotide + H2O <=> Nicotinamide-beta-riboside + Orthophosphate (R02323, EC 3.1.3.5). Catalysed by 5'/3'-nucleotidase: DGI_2189.
* Nicotinamide-beta-riboside <=> Nicotinamide. Nicotinamide-beta-riboside + Orthophosphate <=> Nicotinamide + alpha-D-Ribose 1-phosphate (R02294, EC 2.4.2.1). Catalysed by purine-nucleoside phosphorylase: deoD.

Modules complete in this genome:
* NAD biosynthesis, aspartate => quinolinate => NAD (M00115)
